Pathway: Glutathione metabolism - Tuwongella immobilis
KEGG pathway tim00480
Organism: Tuwongella immobilis (Prokaryotes > Bacteria > Planctomycetota > Tuwongella)
Derived from the reference map by orthology, which does not show that the pathway is active here.
Only part of this genome's gene assignments is listed here.
Class: Metabolism > Metabolism of other amino acids

Reactions:
  Glutathione => Glutathione disulfide. Hydrogen peroxide + 2 Glutathione <=> Glutathione disulfide + 2 H2O (R00274, EC 1.11.1.9). Catalysed by glutathione peroxidase: GMBLW1_46640.
  Cys-Gly => Glycine + L-Cysteine. Cys-Gly + H2O <=> L-Cysteine + Glycine (R00899, EC 3.4.11.2). Catalysed by aminopeptidase N: GMBLW1_22030.
  R-S-Cysteinylglycine => S-Substituted L-cysteine + Glycine. R-S-Cysteinylglycine + H2O <=> S-Substituted L-cysteine + Glycine (R04951, EC 3.4.11.2). Catalysed by aminopeptidase N: GMBLW1_22030.
